# Inositol phosphate metabolism - Bosea sp. PAMC 26642
KEGG pathway bop00562
Organism: Bosea sp. PAMC 26642 (Prokaryotes > Bacteria > Alphaproteobacteria > Allobosea)
Projected from a reference pathway through KEGG orthologs, so not all of it need apply to this organism.
Class: Metabolism > Carbohydrate metabolism

Reactions
- 1D-myo-Inositol 3-phosphate => myo-Inositol. 1D-myo-Inositol 3-phosphate + H2O <=> myo-Inositol + Orthophosphate (R01187, EC 3.1.3.25). Catalysed by myo-inositol-1(or 4)-monophosphatase: AXW83_00250, AXW83_13925, AXW83_25595.
- Inositol 1-phosphate => myo-Inositol. Inositol 1-phosphate + H2O <=> myo-Inositol + Orthophosphate (R01185, EC 3.1.3.25). Catalysed by myo-inositol-1(or 4)-monophosphatase: AXW83_00250, AXW83_13925, AXW83_25595.
- myo-Inositol <=> 2,4,6/3,5-Pentahydroxycyclohexanone. myo-Inositol + NAD+ <=> 2,4,6/3,5-Pentahydroxycyclohexanone + NADH + H+ (R01183, EC 1.1.1.18). Catalysed by myo-inositol 2-dehydrogenase / D-chiro-inositol 1-dehydrogenase: AXW83_25590.
- 2,4,6/3,5-Pentahydroxycyclohexanone <=> 3D-3,5/4-Trihydroxycyclohexane-1,2-dione. 2,4,6/3,5-Pentahydroxycyclohexanone <=> 3D-3,5/4-Trihydroxycyclohexane-1,2-dione + H2O (R02782, EC 4.2.1.44). Catalysed by inosose dehydratase: AXW83_25565.
- 3D-3,5/4-Trihydroxycyclohexane-1,2-dione => 5-Deoxy-D-glucuronate. 3D-3,5/4-Trihydroxycyclohexane-1,2-dione + H2O <=> 5-Deoxy-D-glucuronate (R08603, EC 3.7.1.22). Catalysed by 3D-(3,5/4)-trihydroxycyclohexane-1,2-dione acylhydrolase (decyclizing): AXW83_25570.
- 5-Deoxy-D-glucuronate <=> 2-Deoxy-5-keto-D-gluconic acid (R08503, EC 5.3.1.30). Catalysed by 5-deoxy-glucuronate isomerase: AXW83_25560.
- 2-Deoxy-5-keto-D-gluconic acid => 2-Deoxy-5-keto-D-gluconic acid 6-phosphate. 2-Deoxy-5-keto-D-gluconic acid + ATP <=> 2-Deoxy-5-keto-D-gluconic acid 6-phosphate + ADP (R05661, EC 2.7.1.92). Catalysed by 5-dehydro-2-deoxygluconokinase: AXW83_25575.
- 3-Oxopropanoate => Acetyl-CoA. 3-Oxopropanoate + CoA + NAD+ <=> Acetyl-CoA + CO2 + NADH + H+ (R00705, EC 1.2.1.18, 1.2.1.27). Catalysed by malonate-semialdehyde dehydrogenase (acetylating) / methylmalonate-semialdehyde dehydrogenase: AXW83_25105.
- 3-Oxopropanoate => Acetyl-CoA. 3-Oxopropanoate + CoA + NADP+ <=> Acetyl-CoA + CO2 + NADPH + H+ (R00706, EC 1.2.1.18). Catalysed by malonate-semialdehyde dehydrogenase (acetylating) / methylmalonate-semialdehyde dehydrogenase: AXW83_25105.
- Glycerone phosphate => D-Glyceraldehyde 3-phosphate. D-Glyceraldehyde 3-phosphate <=> Glycerone phosphate (R01015, EC 5.3.1.1). Catalysed by triosephosphate isomerase (TIM): AXW83_07200.
- myo-Inositol 4-phosphate => myo-Inositol. myo-Inositol 4-phosphate + H2O <=> myo-Inositol + Orthophosphate (R01186, EC 3.1.3.25). Catalysed by myo-inositol-1(or 4)-monophosphatase: AXW83_00250, AXW83_13925, AXW83_25595.
- 1D-chiro-Inositol <=> 1-Keto-D-chiro-inositol. 1D-chiro-Inositol + NAD+ <=> 1-Keto-D-chiro-inositol + NADH + H+ (R09951, EC 1.1.1.369). Catalysed by myo-inositol 2-dehydrogenase / D-chiro-inositol 1-dehydrogenase: AXW83_25590.
